Deferribacteres bacterium DY0037
================================

Carbohydrate-active enzymes of this genome, by CAZy family (locus or protein name [GenBank protein]).
Taxonomy ID: 3396159
Lineage: cellular organisms; Bacteria; Pseudomonadati; Deferribacterota; Deferribacteres; unclassified Deferribacteres
Glycoside Hydrolases (GH) in 12 proteins; GlycosylTransferases (GT) in 35 proteins; Carbohydrate Esterases (CE) in 1 proteins; Carbohydrate-Binding Modules (CBM) in 3 proteins

GH23 (3): ACMC5R_13100 [XOB65010.1]; ACMC5R_09625 [XOB64344.1]; ACMC5R_09740 [XOB64367.1]
GH23+CBM50+CBM50+CBM50 (1): ACMC5R_01540 [XOB65461.1]
GH24 (1): ACMC5R_09265 [XOB64274.1]
GH57 (3): ACMC5R_06460 [XOB66392.1]; ACMC5R_06485 [XOB66397.1]; ACMC5R_06480 [XOB66396.1]
GH103 (1): ACMC5R_06505 (MltB) [XOB66401.1]
GH114 (1): ACMC5R_09875 [XOB64393.1]
GHnc (2): ACMC5R_09000 [XOB64224.1]; ACMC5R_01250 (MdH) [XOB65404.1]
GT2 (4): ACMC5R_01535 [XOB65460.1]; ACMC5R_04750 [XOB66067.1]; ACMC5R_10545 [XOB64525.1]; ACMC5R_12805 [XOB64954.1]
GT4 (12): ACMC5R_03010 [XOB65734.1]; ACMC5R_04020 [XOB65925.1]; ACMC5R_12875 [XOB64967.1]; ACMC5R_12870 [XOB64966.1]; ACMC5R_07980 [XOB64025.1]; ACMC5R_03795 [XOB65882.1]; ACMC5R_10530 [XOB64523.1]; ACMC5R_13555 [XOB65095.1]; ACMC5R_00495 [XOB65255.1]; ACMC5R_03800 [XOB65883.1]; ACMC5R_03035 [XOB65739.1]; ACMC5R_03000 [XOB65732.1]
GT5 (2): ACMC5R_04505 (GlgA) [XOB66019.1]; ACMC5R_06470 [XOB66394.1]
GT9 (5): ACMC5R_12650 [XOB64925.1]; ACMC5R_03725 (WaaF) [XOB65868.1]; ACMC5R_03720 [XOB65867.1]; ACMC5R_12880 [XOB64968.1]; ACMC5R_11785 [XOB64765.1]
GT19 (1): ACMC5R_05685 (LpxB) [XOB66247.1]
GT28 (1): ACMC5R_00525 [XOB65260.1]
GT30 (1): ACMC5R_05865 [XOB66283.1]
GT35 (1): ACMC5R_10325 (GlgP) [XOB64482.1]
GT51 (1): ACMC5R_07755 [XOB63981.1]
GT66 (1): ACMC5R_04525 (fragment) [XOB66022.1]
GT83 (1): ACMC5R_06890 [XOB66476.1]
GT119 (2): ACMC5R_09920 (RodA) [XOB64402.1]; ACMC5R_00530 (FtsW) [XOB65261.1]
GT121 (1): ACMC5R_02740 [XOB65687.1]
GTnc (2): ACMC5R_09120 [XOB64248.1]; ACMC5R_06425 (fragment) [XOB66385.1]
CE11 (1): ACMC5R_02880 (LpxC) [XOB65715.1]
CBM48 (1): ACMC5R_08445 [XOB64117.1]
CBM50 (1): ACMC5R_10735 [XOB64562.1]